Nonribosomal peptide structures - Trichothermofontia sichuanensis
KEGG pathway tsz01054
Organism: Trichothermofontia sichuanensis (Prokaryotes > Bacteria > Cyanobacteriota > Trichothermofontia)
Projected from a reference pathway through KEGG orthologs, so not all of it need apply to this organism.
Class: Metabolism > Metabolism of terpenoids and polyketides

Genes
* OOK60_08265: amino acid racemase [K01779; EC 5.1.1.13]
